One subsystem of EMBL GEMs Janibacter terrae NBRC 107853, a genome-scale metabolic model of Janibacter terrae NBRC 107853: 3 reactions and 5 genes.
The model file names no subsystems; reactions are grouped by the subsystem or pathway that their identifiers have in BiGG, VMH, KEGG or MetaCyc, so a group may be only a fragment of its pathway.

- ATP + CoA + Hexadecanoate (n-C16:0) -> AMP + Palmitoyl-CoA (n-C16:0CoA) + Diphosphate in the cytosol. Fatty acid  CoA ligase  hexadecanoate (EC 6.2.1.3), encoded by WP_068321153.1 or WP_068325076.1 or WP_068325230.1 or WP_068326156.1.
- ATP + CoA + Hexadecenoate (n-C16:1) -> AMP + Hexadecenoyl-CoA (n-C16:1CoA) + Diphosphate in the cytosol. Fatty acid  CoA ligase  hexadecenoate, encoded by WP_068325230.1 or WP_068326156.1.
- ATP + CoA + Octadecenoate (n-C18:1) -> AMP + Octadecenoyl-CoA (n-C18:1CoA) + Diphosphate in the cytosol. Fatty acid  CoA ligase  octadecenoate, encoded by WP_068325230.1 or WP_068326156.1 or WP_068328610.1.

Genes: WP_068321153.1, WP_068325076.1, WP_068325230.1, WP_068326156.1, WP_068328610.1

Subsystem: Fatty acid activation